A KEGG organism pathway
Organism: Rhodamnia argentea (silver malletwood) (Eukaryotes > Plants > Eudicots > Myrtle family)
Projected from a reference pathway through KEGG orthologs, so not all of it need apply to this organism.

Reactions
- (Glc)3 (GlcNAc)2 (Man)9 (PP-Dol)1 + Protein asparagine => Dolichyl diphosphate + (Glc)3 (GlcNAc)2 (Man)9 (Asn)1. Protein asparagine + G00008 <=> Dolichyl diphosphate + G00009 (R05976, EC 2.4.99.18). Catalysed by dolichyl-diphosphooligosaccharide---protein glycosyltransferase: 115734797, 115740644; dolichyl-diphosphooligosaccharide---protein glycosyltransferase subunit 1 (ribophorin I): 115738585, 115755149; dolichyl-diphosphooligosaccharide---protein glycosyltransferase subunit 2 (ribophorin II): 115749716; dolichyl-diphosphooligosaccharide---protein glycosyltransferase subunit DAD1/OST2: 115757264; dolichyl-diphosphooligosaccharide---protein glycosyltransferase subunit DDOST/WBP1: 115737197; dolichyl-diphosphooligosaccharide---protein glycosyltransferase subunit MAGT1/TUSC3: 115727899; oligosaccharyltransferase complex subunit OSTC: 115744591; transmembrane protein 258: 115740677, 115749175; dolichyl-diphosphooligosaccharide--protein glycosyltransferase subunit KCP2: 115728781.
- (GlcNAc)2 (Man)9 (Asn)1 => (GlcNAc)2 (Man)8 (Asn)1. H2O + G00011 <=> D-Mannose + G10694 (R06722, EC 3.2.1.209). Catalysed by endoplasmic reticulum Man9GlcNAc2 1,2-alpha-mannosidase: 115755998, 125316564.
- (GlcNAc)2 (Man)8 (Asn)1 => (GlcNAc)2 (Man)5 (Asn)1. G10694 + 3 H2O <=> G00012 + 3 D-Mannose (R12479, EC 3.2.1.113). Catalysed by mannosyl-oligosaccharide alpha-1,2-mannosidase: 115744549, 115752662.
- (GlcNAc)2 (Man)5 (Asn)1 => (GlcNAc)3 (Man)5 (Asn)1. UDP-N-acetyl-D-glucosamine + G00012 <=> UDP + G00013 (R05983, EC 2.4.1.101). Catalysed by alpha-1,3-mannosyl-glycoprotein beta-1,2-N-acetylglucosaminyltransferase: 115747492.
- (GlcNAc)3 (Man)5 (Asn)1 => (GlcNAc)3 (Man)3 (Asn)1. G00013 + 2 H2O <=> G00014 + 2 alpha-D-Mannose (R05984, EC 3.2.1.114). Catalysed by alpha-mannosidase II: 115741322.
- (GlcNAc)3 (Man)3 (Asn)1 => (GlcNAc)4 (Man)3 (Asn)1. UDP-N-acetyl-D-glucosamine + G00014 <=> UDP + G00015 (R05985, EC 2.4.1.143). Catalysed by alpha-1,6-mannosyl-glycoprotein beta-1,2-N-acetylglucosaminyltransferase: 115754556.
- (GlcNAc)4 (Man)3 (Asn)1 => (GlcNAc)4 (Man)3 (Xyl)1 (Asn)1. UDP-D-xylose + G00015 <=> UDP + G00179 (R06016, EC 2.4.2.38). Catalysed by glycoprotein 2-beta-D-xylosyltransferase: 115741327, 115748923.
- (GlcNAc)4 (Man)3 (Xyl)1 (Asn)1 => (GlcNAc)4 (LFuc)1 (Man)3 (Xyl)1 (Asn)1. GDP-L-fucose + G00179 <=> GDP + G13056 (R09318, EC 2.4.1.214). Catalysed by glycoprotein 3-alpha-L-fucosyltransferase: 115735996.
- (GlcNAc)3 (LFuc)1 (Man)3 (Asn)1 => (GlcNAc)3 (LFuc)2 (Man)3. GDP-L-fucose + G10770 <=> GDP + G05477 (R11318, EC 2.4.1.214). Catalysed by glycoprotein 3-alpha-L-fucosyltransferase: 115735996.
- UDP-N-acetyl-D-glucosamine + N-Acetyl-D-glucosaminyldiphosphodolichol <=> UDP + N,N'-Chitobiosyldiphosphodolichol (R05970, EC 2.4.1.141). Catalysed by beta-1,4-N-acetylglucosaminyltransferase: 115743992; beta-1,4-N-acetylglucosaminyltransferase: 115757017, 125312466.
- GDP-D-mannose + N,N'-Chitobiosyldiphosphodolichol <=> GDP + G00003 (R05972, EC 2.4.1.142). Catalysed by beta-1,4-mannosyltransferase: 115756482.
- GDP-D-mannose + G00003 <=> GDP + G00004 (R05973, EC 2.4.1.132). Catalysed by alpha-1,3/alpha-1,6-mannosyltransferase: 115726263, 115755030.
- G00005 + GDP-D-mannose <=> G10526 + GDP (R06127, EC 2.4.1.131). Catalysed by alpha-1,2-mannosyltransferase: 115743620.
- G10526 + GDP-D-mannose <=> G00006 + GDP (R06128, EC 2.4.1.131). Catalysed by alpha-1,2-mannosyltransferase: 115743620.
- GDP-D-mannose + G00004 <=> GDP + G00005 (R06238, EC 2.4.1.257). Catalysed by alpha-1,3/alpha-1,6-mannosyltransferase: 115726263, 115755030.
- Dolichyl phosphate D-mannose + G00006 <=> Dolichyl phosphate + G10595 (R06258, EC 2.4.1.258). Catalysed by alpha-1,3-mannosyltransferase: 115750245.
- Dolichyl phosphate D-mannose + G10596 <=> Dolichyl phosphate + G10597 (R06260, EC 2.4.1.260). Catalysed by alpha-1,6-mannosyltransferase: 115726301.
- Dolichyl phosphate D-mannose + G10597 <=> Dolichyl phosphate + G00007 (R06261, EC 2.4.1.261). Catalysed by alpha-1,2-mannosyltransferase: 115755082.

Interactions and regulation (reference wiring, genes placed by orthology)
- 115755998 [MAN1B]/125316564 [MAN1B] is linked to 115744549 [MAN1A_C]/115752662 [MAN1A_C] (relation type not given).
- 115744549 [MAN1A_C]/115752662 [MAN1A_C] is linked to 115747492 [MGAT1] (relation type not given).
- 115747492 [MGAT1] is linked to 115741322 [MAN2] (relation type not given).
- 115741322 [MAN2] is linked to 115754556 [MGAT2] (relation type not given).
- 115754556 [MGAT2] is linked to 115741327 [XYLT]/115748923 [XYLT] (relation type not given).
- 115741327 [XYLT]/115748923 [XYLT] is linked to 115735996 [glycoprotein 3-alpha-L-fucosyltransferase] (relation type not given).
- 115735996 [glycoprotein 3-alpha-L-fucosyltransferase] is linked to 115727580 [GALT1] and 115731003 [HEXA_B] group (115731003 [HEXA_B], 115731696 [HEXA_B], 115749567 [HEXA_B], 125315197 [HEXA_B]) (relation type not given).
- 115727580 [GALT1] is linked to 115739557 [FUT13] (relation type not given).
- 115739557 [FUT13] is linked to 115731003 [HEXA_B] group (relation type not given).

Other genes on the map
- 115727580: beta-1,3-galactosyltransferase GALT1 [K14413; EC 2.4.1.-]
- 115739557: alpha-(1,4)-fucosyltransferase isoform X2 [K14412; EC 2.4.1.65]
- 115731003: beta-hexosaminidase 1-like [K12373; EC 3.2.1.52]
- 115731696: beta-hexosaminidase 1-like isoform X1 [K12373; EC 3.2.1.52]
- 115749567: beta-hexosaminidase 2 [K12373; EC 3.2.1.52]
- 125315197: beta-hexosaminidase 1-like [K12373; EC 3.2.1.52]

This pathway is Various types of N-glycan biosynthesis - Rhodamnia argentea (silver malletwood).
KEGG pathway rarg00513
Class: Metabolism > Glycan biosynthesis and metabolism

Modules complete in this genome
- N-glycosylation by oligosaccharyltransferase (M00072)
